Nitrogen metabolism in Staphylococcus croceilyticus
Subsystem of 319942.14 (emmamglass/ProbioticsAndWomensHealth), a genome-scale metabolic model of Staphylococcus croceilyticus. It holds 4 reactions and 11 genes.
The model file names no subsystems; reactions are grouped by the subsystem or pathway that their identifiers have in BiGG, VMH, KEGG or MetaCyc, so a group may be only a fragment of its pathway.
The model names genes by KEGG entries, such as ser:SERP0768. These are probably homologs, not this organism's own genes.

reaction | equation | compartment | EC | gene rule | PMID
ATP:carbamate phosphotransferase | Carbamate + ATP <=> ADP + Carbamoylphosphate | cytosol | 2.7.2.2 | ser:SERP0768 or sha:SH1711 or haxi:HAALTHF_04080n or shh:ShL2_00175 | -
ethylnitronate:oxygen 2-oxidoreductase (nitrite-forming) | Ethylnitronate + FMNH2 + O2 + H+ <=> H2O + FMN + Acetaldehyde + Nitrite | cytosol | 1.13.12.16 | abut:Ami103574_14870 or sha:SH2032 | -
ammonium-hydroxide:NADP+ oxidoreductase | Nitrite + 3 NADH + 4 H+ => NH4OH + H2O + 3 NAD | cytosol | 1.7.1.4 | sha:SH0651 or sha:SH0652 or tma:TM0754 or psyt:DSAG12_01131 | -
reduced ferredoxin:dinitrogen oxidoreductase (ATP-hydrolysing) | N2 + 16 H2O + 16 ATP + 8 Reducedferredoxin <=> H2 + 16 ADP + 16 Phosphate + 2 NH3 + 6 H+ + 8 Oxidizedferredoxin | cytosol | 1.18.6.1 | metf:CFE53_03355 | -

Genes: sha:SH0651, sha:SH0652, tma:TM0754, psyt:DSAG12_01131, ser:SERP0768, sha:SH1711, haxi:HAALTHF_04080n, shh:ShL2_00175, abut:Ami103574_14870, sha:SH2032, metf:CFE53_03355